A KEGG organism pathway
Organism: Streptobacillus moniliformis (Prokaryotes > Bacteria > Fusobacteriota > Streptobacillus)
Genes are placed on KEGG's reference pathway by orthology. The organism may not use every step.
Only part of this genome's gene assignments is listed here.

Reactions
- 4-Guanidinobutanamide => 4-Guanidinobutanoate. 4-Guanidinobutanamide + H2O <=> 4-Guanidinobutanoate + Ammonia (R03180, EC 3.5.1.4). Catalysed by amidase: Smon_0612.
- L-erythro-4-Hydroxyglutamate => (4R)-4-Hydroxy-2-oxoglutarate. L-erythro-4-Hydroxyglutamate + 2-Oxoglutarate <=> (4R)-4-Hydroxy-2-oxoglutarate + L-Glutamate (R05052, EC 2.6.1.1). Catalysed by aspartate aminotransferase: Smon_0549.
- Peptide => L-Proline. Peptide + H2O <=> L-Proline + Peptide (R00135, EC 3.4.11.5). Catalysed by proline iminopeptidase: Smon_1402.

Name of this pathway: Arginine and proline metabolism - Streptobacillus moniliformis
KEGG pathway smf00330
Class: Metabolism > Amino acid metabolism
